Organism: Calamus simplicifolius
Source: MapMan bin assignment (PLAZA 5.0)

C1-class protease (41):
CALSI_Maker00002271, CALSI_Maker00004399, CALSI_Maker00004727, CALSI_Maker00010150, CALSI_Maker00011561, CALSI_Maker00011638, CALSI_Maker00013272, CALSI_Maker00013275, CALSI_Maker00013278, CALSI_Maker00013726, CALSI_Maker00013797, CALSI_Maker00014307, CALSI_Maker00014311, CALSI_Maker00014316, CALSI_Maker00015220, CALSI_Maker00015471, CALSI_Maker00015892, CALSI_Maker00017046, CALSI_Maker00018293, CALSI_Maker00024175, CALSI_Maker00027095, CALSI_Maker00027097, CALSI_Maker00027223, CALSI_Maker00029595, CALSI_Maker00030418,
CALSI_Maker00033048, CALSI_Maker00033736, CALSI_Maker00037758, CALSI_Maker00038486, CALSI_Maker00038826, CALSI_Maker00039848, CALSI_Maker00041902, CALSI_Maker00044062, CALSI_Maker00044502, CALSI_Maker00044560, CALSI_Maker00044561, CALSI_Maker00050914, CALSI_Maker00050936, CALSI_Maker00050937, CALSI_Maker00050949, CALSI_Maker00050955

C2-class calcium-activated protease (1):
CALSI_Maker00037057

C13-class asparaginyl endopeptidase (4):
CALSI_Maker00018896, CALSI_Maker00022269, CALSI_Maker00032349, CALSI_Maker00035651

C15-class pyrrolidone-carboxylate (11):
CALSI_Maker00001764, CALSI_Maker00014588, CALSI_Maker00017783, CALSI_Maker00020144, CALSI_Maker00023346, CALSI_Maker00024378, CALSI_Maker00029484, CALSI_Maker00031193, CALSI_Maker00043454, CALSI_Maker00045267, CALSI_Maker00046609

C26-class gamma-glutamyl (3):
CALSI_Maker00044822, CALSI_Maker00045885, CALSI_Maker00005806

C50-class protease separase (4):
CALSI_Maker00016424, CALSI_Maker00014661, CALSI_Maker00039587, CALSI_Maker00030333

C97-class (12):
CALSI_Maker00020489, CALSI_Maker00014961, CALSI_Maker00000996, CALSI_Maker00045113, CALSI_Maker00010842, CALSI_Maker00004875, CALSI_Maker00018923, CALSI_Maker00029197, CALSI_Maker00049838, CALSI_Maker00035101, CALSI_Maker00036360, CALSI_Maker00042648

MapMan bin: Protein homeostasis > proteolysis > cysteine-type peptidase activities
Identifier: 19.4.1
Parent bin: Protein homeostasis > proteolysis
Child terms with annotated genes: Protein homeostasis > proteolysis > cysteine-type peptidase activities > C1-class protease (Papain) (41); Protein homeostasis > proteolysis > cysteine-type peptidase activities > C2-class calcium-activated protease (Phytocalpain) (1); Protein homeostasis > proteolysis > cysteine-type peptidase activities > C13-class asparaginyl endopeptidase (Legumain) (4); Protein homeostasis > proteolysis > cysteine-type peptidase activities > C15-class pyrrolidone-carboxylate peptidase (11); Protein homeostasis > proteolysis > cysteine-type peptidase activities > C26-class gamma-glutamyl peptidase (3); Protein homeostasis > proteolysis > cysteine-type peptidase activities > C50-class protease separase (AESP) (4); Protein homeostasis > proteolysis > cysteine-type peptidase activities > C97-class peptidase (PPPDE) (12)
